7-cyano-7-deazaguanine biosynthesis in Legionella pneumophila subsp. pneumophila str. Philadelphia 1

Class: Purine metabolism. Proteins placed by automatic annotation (unreviewed entries).

Member: 6-carboxytetrahydropterin synthase (EC 4.1.2.50). Genes: lpg2865 (Q5ZRL6)
  7,8-dihydroneopterin 3'-triphosphate + H2O = 6-carboxy-5,6,7,8-tetrahydropterin + triphosphate + acetaldehyde + 2 H(+) [RHEA:27966]
Member: 7-carboxy-7-deazaguanine synthase (EC 4.3.99.3). Genes: queE (lpg2041, Q5ZTW7)
  6-carboxy-5,6,7,8-tetrahydropterin + H(+) = 7-carboxy-7-carbaguanine + NH4(+) [RHEA:27974]
